# Cell cycle organisation > mitosis and meiosis > meiotic recombination > meiotic crossover > class II interference-insensitive crossover pathway > MUS81-dependent pathway > MUS81-EME1 Holliday junction cleavage heterodimer > component EME1

Organism: Lupinus albus
Source: MapMan bin assignment (PLAZA 5.0)

Genes assigned to this bin (1):
- Lalb_Chr12g0203421

Identifier: 13.3.5.5.2.1.1.2
Parent bin: Cell cycle organisation > mitosis and meiosis > meiotic recombination > meiotic crossover > class II interference-insensitive crossover pathway > MUS81-dependent pathway > MUS81-EME1 Holliday junction cleavage heterodimer
